Arginine biosynthesis in Pseudoxanthomonas spadix BD-a59

Genome GCF_000233915.3 (Gammaproteobacteria); 8 of 12 orthologous groups present.

- ArgC, N-acetyl-gamma-glutamylphosphate reductase (COG0002; EC 1.2.1.38): DSC_RS06975 (WP_014160445.1, 318 aa)
- ArgD, Acetylornithine aminotransferase (COG4992; EC 2.6.1.11;EC 2.6.1.17): DSC_RS05290 (WP_014160106.1, 498 aa), DSC_RS12535 (WP_014161542.1, 408 aa)
- ArgE, Acetylornithine deacetylase (COG0624; EC 3.5.1.16): DSC_RS04630 (WP_014159975.1, 496 aa), DSC_RS06965 (WP_014160443.1, 364 aa), DSC_RS08685 (WP_238527722.1, 407 aa), DSC_RS09975 (WP_014161044.1, 395 aa)
- CarA, Carbamoylphosphate synthase small subunit (COG0505; EC 6.3.5.5): DSC_RS07585 (WP_014160570.1, 405 aa)
- CarB, Carbamoylphosphate synthase large subunit (COG0458; EC 6.3.5.5): DSC_RS07595 (WP_014160572.1, 1080 aa)
- ArgF, Ornithine carbamoyltransferase (COG0078; EC 2.1.3.3): DSC_RS06955 (WP_014160441.1, 350 aa)
- ArgG, Argininosuccinate synthase (COG0137; EC 6.3.4.5): DSC_RS06960 (WP_043290456.1, 423 aa)
- ArgH, Argininosuccinate lyase (COG0165; EC 4.3.2.1): DSC_RS06980 (WP_014160446.1, 432 aa)
Not found in this genome: ArgA (COG1246), ArgJ (COG1364), ArgB (COG0548), ArgD (COG0160)
